Target: Pcnp
Organism: Rattus norvegicus (translated from human by orthology)
Identifier: A0A8I5ZNV8

Regulation collected from pathway and interaction resources:
1. A6I0X9 inhibits Pcnp [BioGRID, HINT, HPRD, SIGNOR, Wang; PMID 12176013, 14741369, 31487123]